EMBL GEMs Pseudonocardia spinosispora DSM 44797: Reactions with no subsystem
Organism: Pseudonocardia spinosispora DSM 44797
23 reactions and 18 genes.

- NAD+ + 1-Propanol <=> H+ + NADH + Propanal in the cytosol. Alcohol dehydrogenase (propanol) (EC 1.1.1.202), encoded by WP_028934441.1 or WP_084216064.1.
- L-Homocysteine + L-Serine => H2O + L Cystathionine in the cytosol. Cystathionine b synthase, no gene assigned.
- H2O + L Cystathionine => 2-Oxobutanoate + L-Cysteine + Ammonium in the cytosol. Cystathionine g lyase, encoded by WP_028932518.1.
- L-Cysteine + H+ + NADPH => L-Alanine + Hydrogen sulfide + NADP+ in the cytosol. Cysteine lyase (nadph), encoded by WP_028937859.1.
- 0.000215957 10-Formyltetrahydrofolate + 0.497466 L-Alanine + 0.000215957 S-Adenosyl-L-methionine + 0.286451 L-Arginine + 0.233442 L-Asparagine + 0.233442 L-Aspartate + 52.4155 ATP + 0.00504062 Calcium + 0.00504062 Chloride + 0.000557809 CoA + 9.68419e-05 Co2+ + 0.129292 CTP + 0.000686609 Cu2+ + 0.0886878 L-Cysteine + 0.0253397 DATP + 0.0261638 DCTP + 0.0261638 DGTP + 0.0253397 DTTP + 0.000215957 FAD + 0.00650293 Fe2+ + 0.00756142 Fe3+ + 0.254849 L-Glutamine + 0.254849 L-Glutamate + 0.59329 Glycine + 0.208303 GTP + 47.0666 H2O + 0.0917461 L-Histidine + 0.281354 L-Isoleucine + 0.189029 Potassium + 0.436303 L-Leucine + 0.332324 L-Lysine + 0.148832 L-Methionine + 0.00840103 Magnesium + 0.000215957 5,10-Methylenetetrahydrofolate + 0.000669178 Mn2+ + 9.68419e-05 Menaquinol 8 + 0.00177318 NAD+ + 0.000432883 NADP+ + 0.179414 L-Phenylalanine + 0.214074 L-Proline + 0.000215957 Pyridoxal 5'-phosphate + 0.000215957 Riboflavin + 0.208977 L-Serine + 0.004201 Sulfate + 0.000215957 5,6,7,8-Tetrahydrofolate + 0.000215957 Thiamine diphosphate + 0.245675 L-Threonine + 0.0550478 L-Tryptophan + 0.133541 L-Tyrosine + 0.0968419 Undecaprenyl-diphospho-N-acetylmuramoyl-(N-acetylglucosamine)-L-ala-D-glu-meso-2,6-diaminopimeloyl-D-ala-D-ala + 0.139553 UTP + 0.409798 L-Valine + 0.000330231 Zinc => 52.2462 ADP + 52.2462 H+ + 52.242 Phosphate + 0.749462 Diphosphate in the cytosol. Biomass reaction, no gene assigned.
- 2 Reduced glutathione + S-Sulfo-L-cysteine <=> L-Cysteine + Oxidized glutathione + H+ + Sulfite in the cytosol. SCYSSL, no gene assigned.
- (S)-3-Hydroxydodecanoyl-CoA <=> H2O + Trans Dodec 2 enoyl CoA in the cytosol. 3 hydroxyacyl CoA dehydratase  3 hydroxydodecanoyl CoA, encoded by WP_028932560.1 or WP_028934871.1.
- Reduced FMN + NADP+ => FMN + H+ + NADPH in the cytosol. NAD(P)H-flavin oxidoreductase (EC 1.5.1.39), encoded by WP_028935283.1.
- Acetoacetyl-CoA + H+ + NADH <=> NAD+ + S 3 Hydroxybutyryl CoA in the cytosol. 3 hydroxyacyl CoA dehydrogenase  acetoacetyl CoA, encoded by WP_028933452.1.
- S 3 Hydroxybutyryl CoA <=> Crotonoyl-CoA + H2O in the cytosol. 3 hydroxyacyl CoA dehydratase  3 hydroxybutanoyl CoA, encoded by WP_028932560.1 or WP_028934871.1.
- (S)-2-Acetolactate + H+ + NADPH => (R)-2,3-Dihydroxy-3-methylbutanoate + NADP+ in the cytosol. Acetohydroxy acid isomeroreductase (EC 1.1.1.86), encoded by WP_028932535.1.
- 3-Oxohexanoyl-CoA + CoA => Acetyl-CoA + Butanoyl-CoA in the cytosol. 3-ketoacyl-CoA thiolase (EC 2.3.1.9), encoded by WP_028932712.1 or WP_028933092.1 or WP_028936407.1 or WP_028938779.1.
- Acetoacetyl-CoA + Acetyl-CoA + H2O => CoA + H+ + Hydroxymethylglutaryl CoA in the cytosol. Hydroxymethylglutaryl CoA synthase (ir) (EC 2.3.3.10), no gene assigned.
- 3-Oxooctanoyl-CoA + CoA => Acetyl-CoA + Hexanoyl-CoA (n-C6:0CoA) in the cytosol. 3-ketoacyl-CoA thiolase (EC 2.3.1.9), encoded by WP_028932712.1 or WP_028933092.1 or WP_028936407.1 or WP_028938779.1.
- 3-Oxodecanoyl-CoA + CoA => Acetyl-CoA + Octanoyl-CoA (n-C8:0CoA) in the cytosol. 3-ketoacyl-CoA thiolase (EC 2.3.1.9), encoded by WP_028932712.1 or WP_028933092.1 or WP_028936407.1 or WP_028938779.1.
- 3-Oxododecanoyl-CoA + CoA => Acetyl-CoA + Decanoyl-CoA (n-C10:0CoA) in the cytosol. 3-ketoacyl-CoA thiolase (EC 2.3.1.9), encoded by WP_028932712.1 or WP_028933092.1 or WP_028936407.1 or WP_028938779.1.
- 3-Oxotetradecanoyl-CoA + CoA => Acetyl-CoA + Dodecanoyl-CoA (n-C12:0CoA) in the cytosol. 3-ketoacyl-CoA thiolase (EC 2.3.1.9), encoded by WP_028932712.1 or WP_028933092.1 or WP_028936407.1 or WP_028938779.1.
- 3-Oxohexadecanoyl-CoA + CoA => Acetyl-CoA + Tetradecanoyl-CoA (n-C14:0CoA) in the cytosol. 3-ketoacyl-CoA thiolase (EC 2.3.1.9), encoded by WP_028932712.1 or WP_028933092.1 or WP_028936407.1 or WP_028938779.1.
- H2O + 2-Oxopent-4-enoate => 4-Hydroxy-2-oxopentanoate in the cytosol. OP4ENH3 (EC 4.2.1.80), encoded by WP_028935721.1.
- 4-Hydroxy-2-oxopentanoate => Acetaldehyde + Pyruvate in the cytosol. HOPNTAL3 (EC 4.1.3.39), encoded by WP_028937035.1.
- Acetaldehyde + H2O + Ferredoxin (oxidized form 4:2) => Acetate + 3 H+ + Ferredoxin (reduced form 4:2) in the cytosol. Acetaldehyde:ferredoxin oxidoreductase, encoded by WP_037077527.1.
- 3-Phospho-D-glycerate <=> D-Glycerate 2-phosphate in the cytosol. Phosphoglycerate mutase (EC 5.4.2.12), encoded by WP_028938651.1.
- D-Glucose 6-phosphate + H2O => D-Glucose + Phosphate in the cytosol. PPGKr (EC 3.1.3.9), encoded by WP_037076581.1.